Ascorbate and aldarate metabolism - Etheostoma cragini (Arkansas darter)
KEGG pathway ecra00053
Organism: Etheostoma cragini (Arkansas darter) (Eukaryotes > Animals > Fishes > other Teleostei)
The steps and any description are KEGG's general ones. This genome's genes are matched to them by orthology.
Class: Metabolism > Carbohydrate metabolism

[Ascorbate biosynthesis, animals, glucose-1P => ascorbate (module M00129, partly present)]
1. D-Glucose 1-phosphate => UDP-glucose. UTP + D-Glucose 1-phosphate <=> Diphosphate + UDP-glucose (R00289, EC 2.7.7.9). Catalysed by UTP--glucose-1-phosphate uridylyltransferase: 117956986, ugp2b (117960074).
2. UDP-glucose => UDP-glucuronate. UDP-glucose + H2O + 2 NAD+ <=> UDP-glucuronate + 2 NADH + 2 H+ (R00286, EC 1.1.1.22). Catalysed by UDPglucose 6-dehydrogenase: ugdh (117936035).
3. UDP-glucuronate <=> beta-D-Glucuronoside. UDP-glucuronate + ROH <=> UDP + beta-D-Glucuronoside (R01383, EC 2.4.1.17). Catalysed by glucuronosyltransferase: 117934781, 117934783, 117936810, 117944407, 117944570, ugt2b3 (117945533), 117949182, 117949188, 117949195, 117949640, 117952652, 117954803, ugt5d1 (117955866).
4. beta-D-Glucuronoside => D-Glucuronate. H2O + beta-D-Glucuronoside <=> D-Glucuronate + Alcohol (R01478, EC 3.2.1.31). Catalysed by beta-glucuronidase: gusb (117956084); klotho: kl (117955230).
5. D-Glucuronate <=> L-Gulonate. L-Gulonate + NADP+ <=> D-Glucuronate + NADPH + H+ (R01481, EC 1.1.1.2). Catalysed by alcohol dehydrogenase (NADP+): akr1a1a (117945230), akr1a1b (117949878).
6. L-Gulonate <=> L-Gulono-1,4-lactone. Reaction R02933. No gene is listed for this step.
7. L-Gulono-1,4-lactone => Ascorbate. Reaction R03184 then R00647 or R10053. No gene is listed for this step.

[UDP-GlcA biosynthesis, myo-inositol => GlcA => UDP-GlcA (module M00994, partly present)]
1. myo-Inositol => D-Glucuronate. myo-Inositol + Oxygen <=> D-Glucuronate + H2O (R01184, EC 1.13.99.1). Catalysed by inositol oxygenase: miox (117949524).
2. D-Glucuronate <=> D-Glucuronate 1-phosphate. ATP + D-Glucuronate <=> ADP + D-Glucuronate 1-phosphate (R01476, EC 2.7.1.43). Catalysed by glucuronokinase: gkup (117941984).
3. D-Glucuronate 1-phosphate => UDP-glucuronate. Reaction R01381. No gene is listed for this step.

[Further reactions]
- L-Galactose => L-Galactono-1,4-lactone. L-Galactose + NAD+ <=> L-Galactono-1,4-lactone + NADH + H+ (R07675, EC 1.1.1.122). Catalysed by D-threo-aldose 1-dehydrogenase: hsd17b14 (117957599).
- UDP-glucuronate => D-Glucuronate. UDP-glucuronate + H2O <=> UDP + D-Glucuronate (R08615, EC 2.4.1.17). Catalysed by glucuronosyltransferase: 117934781, 117934783, 117936810, 117944407, 117944570, ugt2b3, 117949182, 117949188, 117949195, 117949640, 117952652, 117954803, ugt5d1.
- D-Glucuronolactone <=> D-Glucarate. D-Glucuronolactone + NAD+ + 2 H2O <=> D-Glucarate + NADH + H+ (R02957, EC 1.2.1.3). Catalysed by aldehyde dehydrogenase (NAD+): 117942112, 117946635, aldh3a2b (117955116), aldh16a1 (117957696); aldehyde dehydrogenase family 9 member A1: 117953527, aldh9a1b (117953994); aldehyde dehydrogenase family 7 member A1: aldh7a1 (117950645).
- 2,5-Dioxopentanoate <=> 2-Oxoglutarate. 2,5-Dioxopentanoate + NADP+ + H2O <=> 2-Oxoglutarate + NADPH + H+ (R00264, EC 1.2.1.3). Catalysed by aldehyde dehydrogenase (NAD+): 117942112, 117946635, aldh3a2b, aldh16a1.
